Alternate Carbon Metabolism in Prochlorococcus marinus str MIT 9515
Subsystem of EMBL GEMs Prochlorococcus marinus str MIT 9515, a genome-scale metabolic model of Prochlorococcus marinus str MIT 9515. It holds 34 reactions and 22 genes.
The model file names no subsystems; reactions are grouped by the subsystem or pathway that their identifiers have in BiGG, VMH, KEGG or MetaCyc, so a group may be only a fragment of its pathway.

- (S)-Propane-1,2-diol [extracellular space] ⇌ (S)-Propane-1,2-diol [cytosol]. S-Propane-1,2-diol facilitated transport, no gene assigned.
- H+ + L-Lactaldehyde + Nicotinamide adenine dinucleotide - reduced ⇌ (S)-Propane-1,2-diol + Nicotinamide adenine dinucleotide in the cytosol. Lacaldehyde reductase (S-propane-1,2-diol forming) (EC 1.1.1.77), encoded by WP_011819680.1.
- D Arabinose ⇌ D-Ribulose in the cytosol. L-fucose isomerase (EC 5.3.1.3), encoded by WP_011821127.1.
- Cytidine + H2O → Cytosine + D-Ribose in the cytosol. Cytidine hydrolase (EC 3.2.2.8), no gene assigned.
- ATP + D-Ribose → ADP + H+ + Alpha-D-Ribose 5-phosphate in the cytosol. Ribokinase (EC 2.7.1.15), encoded by WP_011820442.1.
- Alpha-D-Ribose 1-phosphate ⇌ Alpha-D-Ribose 5-phosphate in the cytosol. Phosphopentomutase (EC 5.4.2, 5.4.2.2, 5.4.2.7), encoded by WP_011819412.1 or WP_011819595.1.
- ATP + Deoxyribose → 2-Deoxy-D-ribose 5-phosphate + ADP + H+ in the cytosol. Deoxyribokinase (EC 2.7.1.15), no gene assigned.
- 2-Deoxy-D-ribose 5-phosphate → Acetaldehyde + Glyceraldehyde 3-phosphate in the cytosol. Deoxyribose-phosphate aldolase (EC 4.1.2.4), encoded by WP_011819778.1.
- Acetaldehyde + H2O + Nicotinamide adenine dinucleotide → Acetate + 2 H+ + Nicotinamide adenine dinucleotide - reduced in the cytosol. Aldehyde dehydrogenase (acetaldehyde, NAD) (EC 1.2.1.5), encoded by WP_011819680.1.
- H2O + Sucrose 6-phosphate → D-Fructose + D-Glucose 6-phosphate in the cytosol. Beta-fructofuranosidase (EC 3.2.1.26), no gene assigned.
- ATP + D-Fructose → ADP + D-Fructose 6-phosphate + H+ in the cytosol. Hexokinase (D-fructose:ATP) (EC 2.7.1.4), encoded by WP_011819885.1 or WP_011821108.1.
- D-Mannose 6-phosphate ⇌ D-Fructose 6-phosphate in the cytosol. Mannose-6-phosphate isomerase (EC 5.3.1.8), encoded by WP_011820654.1.
- D-Glucose 1-phosphate ⇌ D-Glucose 6-phosphate in the cytosol. Phosphoglucomutase (EC 5.4.2.5), encoded by WP_011819412.1 or WP_011819595.1 or WP_011820238.1 or WP_011820861.1.
- Alpha-D-Galactose 1-phosphate + H2O → D-Galactose + Phosphate in the periplasm. D-galactose 1-phosphatase (EC 3.1.3.94), encoded by WP_011820128.1.
- H2O + Melibiose → D-Galactose + D-Glucose in the cytosol. A-galactosidase (melibiose) (EC 3.2.1.22), no gene assigned.
- ATP + D-Galactose ⇌ ADP + Alpha-D-Galactose 1-phosphate + H+ in the cytosol. Galactokinase (EC 2.7.1.6), no gene assigned.
- Glycerol + Nicotinamide adenine dinucleotide → Dihydroxyacetone + H+ + Nicotinamide adenine dinucleotide - reduced in the cytosol. Glycerol dehydrogenase (EC 1.1.1.6), encoded by WP_011820485.1.
- ATP + D-Mannose → ADP + H+ + D-Mannose 6-phosphate in the cytosol. Hexokinase (D-mannose:ATP) (EC 2.7.1.7), no gene assigned.
- D-Mannose 1-phosphate ⇌ D-Mannose 6-phosphate in the cytosol. Phosphomannomutase (EC 5.4.2.8), encoded by WP_011819629.1.
- H+ + Hydroxypyruvate + Nicotinamide adenine dinucleotide - reduced → (R)-Glycerate + Nicotinamide adenine dinucleotide in the cytosol. Hydroxypyruvate reductase (NADH) (EC 1.1.1.81), encoded by WP_011820818.1.
- Myo-Inositol + Nicotinamide adenine dinucleotide phosphate ⇌ H+ + Nicotinamide adenine dinucleotide phosphate - reduced + 2-Inosose in the cytosol. Ketoinositol reductase, encoded by WP_011820040.1.
- Trehalose ⇌ Maltose in the cytosol. Maltose trehalose isomerase (EC 5.4.99.16), encoded by WP_011820352.1.
- Maltose + Maltotriose → D-Glucose + Maltotetraose in the cytosol. Amylomaltase (maltotriose) (EC 2.4.1.25), encoded by WP_011820478.1.
- Maltose + Maltotetraose → D-Glucose + Maltopentaose in the cytosol. Amylomaltase (maltotetraose) (EC 2.4.1.25), encoded by WP_011820478.1.
- Maltose + Maltopentaose → D-Glucose + Maltohexaose in the cytosol. Amylomaltase (maltopentaose) (EC 2.4.1.25), encoded by WP_011820478.1.
- Maltose + Maltohexaose → D-Glucose + Maltoheptaose in the cytosol. Amylomaltase (maltohexaose) (EC 2.4.1.25), encoded by WP_011820478.1.
- Maltoheptaose + Phosphate ⇌ D-Glucose 1-phosphate + Maltohexaose in the cytosol. Maltodextrin phosphorylase (maltoheptaose) (EC 2.4.1.1), no gene assigned.
- Maltopentaose + Phosphate ⇌ D-Glucose 1-phosphate + Maltotetraose in the cytosol. Maltodextrin phosphorylase (maltopentaose) (EC 2.4.1.1), no gene assigned.
- Maltohexaose + Phosphate ⇌ D-Glucose 1-phosphate + Maltopentaose in the cytosol. Maltodextrin phosphorylase (maltohexaose) (EC 2.4.1.1), no gene assigned.
- H2O + Maltotetraose → D-Glucose + Maltotriose in the cytosol. Maltodextrin glucosidase (maltotetraose), no gene assigned.
- H2O + 2-Oxopent-4-enoate → 4-Hydroxy-2-oxopentanoate in the cytosol. 2-oxopent-4-enoate hydratase (EC 4.2.1.80), no gene assigned.
- 4-Hydroxy-2-oxopentanoate → Acetaldehyde + Pyruvate in the cytosol. 4-hydroxy-2-oxopentanoate aldolase (EC 4.1.3.39), no gene assigned.
- 2-Phosphoglycolate + H2O → Glycolate + Phosphate in the cytosol. Phosphoglycolate phosphatase (EC 3.1.3.18), encoded by WP_011820710.1.
- UDPglucose ⇌ UDPgalactose in the cytosol. UDPglucose 4-epimerase (EC 5.1.3.2), encoded by WP_011820076.1 or WP_011820098.1 or WP_011821124.1.